Pathway: Tyrosine metabolism - Methanofollis formosanus
KEGG pathway mfk00350
Organism: Methanofollis formosanus (Prokaryotes > Archaea > Methanobacteriota > Methanofollis)
Derived from the reference map by orthology, which does not show that the pathway is active here.
Only part of this genome's gene assignments is listed here.
Class: Metabolism > Amino acid metabolism

[Reactions]
- L-Tyrosine <=> 3-(4-Hydroxyphenyl)pyruvate. L-Tyrosine + 2-Oxoglutarate <=> 3-(4-Hydroxyphenyl)pyruvate + L-Glutamate (R00734, EC 2.6.1.1, 2.6.1.9). Catalysed by aspartate aminotransferase: E2N92_01355, E2N92_02190, E2N92_07800; histidinol-phosphate aminotransferase: E2N92_03385.
- L-Tyrosine => Tyramine. L-Tyrosine <=> Tyramine + CO2 (R00736, EC 4.1.1.25). Catalysed by tyrosine decarboxylase / aspartate 1-decarboxylase: mfnA (E2N92_09590).
- Succinate semialdehyde => Succinate. Succinate semialdehyde + NAD+ + H2O <=> Succinate + NADH + H+ (R00713, EC 1.2.1.16). Catalysed by succinate-semialdehyde dehydrogenase / glutarate-semialdehyde dehydrogenase: E2N92_02795.
- Succinate semialdehyde => Succinate. Succinate semialdehyde + NADP+ + H2O <=> Succinate + NADPH + H+ (R00714, EC 1.2.1.16, 1.2.1.79). Catalysed by succinate-semialdehyde dehydrogenase / glutarate-semialdehyde dehydrogenase: E2N92_02795.
- 3,4-Dihydroxyphenylethyleneglycol <=> 3,4-Dihydroxymandelaldehyde. 3,4-Dihydroxyphenylethyleneglycol + NAD+ <=> 3,4-Dihydroxymandelaldehyde + NADH + H+ (R04880, EC 1.1.1.1). Catalysed by alcohol dehydrogenase: E2N92_08740, E2N92_08775.
